One subsystem of AGORA2 Bifidobacterium adolescentis ERR1022320, a genome-scale metabolic model of Bifidobacterium adolescentis ERR1022320, version 2.01: 8 reactions.

1. Glycochenodeoxycholate hydrolysis by bile salt hydrolase (EC 3.5.1.24)
   glycochenodeoxycholate + Water => chenodeoxycholate + Glycine + proton  (extracellular space)

2. Glycocholate hydrolysis by bile salt hydrolase (EC 3.5.1.24)
   glycocholate + Water => Cholate + Glycine + proton  (extracellular space)

3. Glycodeoxycholate hydrolysis by bile salt hydrolase (EC 3.5.1.24)
   Glycodeoxycholic Acid + Water => deoxycholic acid + Glycine + proton  (extracellular space)

4. Glycolithocholate hydrolysis by bile salt hydrolase (EC 3.5.1.24)
   glycolithocholate + Water => lithocholate + Glycine  (extracellular space)

5. Taurochenodeoxycholate hydrolysis by bile salt hydrolase (EC 3.5.1.24, EC 3.5.1.74)
   Water + taurochenodeoxycholate => chenodeoxycholate + proton + Taurine  (extracellular space)

6. Taurocholate hydrolysis by bile salt hydrolase (EC 3.5.1.24)
   Water + taurocholate => Cholate + proton + Taurine  (extracellular space)

7. Taurodeoxycholate hydrolysis by bile salt hydrolase (EC 3.5.1.24)
   Water + Taurodeoxycholic acid => deoxycholic acid + Taurine  (extracellular space)

8. Taurolithocholate hydrolysis by bile salt hydrolase (EC 3.5.1.24)
   taurolithocholate + Water => lithocholate + Taurine  (extracellular space)

Subsystem: Bile acid metabolism